Thiamine diphosphate biosynthesis in Paraburkholderia steynii

Class: Cofactor biosynthesis. Proteins placed by automatic annotation (unreviewed entries).

Sub-pathway: thiamine diphosphate from thiamine phosphate
Step 1 of 1: thiamine-phosphate kinase (EC 2.7.4.16). Genes: thiL (SAMN04487926_110193, A0A7Z7B851)
  thiamine phosphate + ATP = thiamine diphosphate + ADP [RHEA:15913]

Not placed at a step:
Member: phosphomethylpyrimidine synthase (EC 4.1.99.17). Genes: thiC (SAMN04487926_101355, A0A7Z7B039)
  5-amino-1-(5-phospho-beta-D-ribosyl)imidazole + S-adenosyl-L-methionine = 4-amino-2-methyl-5-(phosphooxymethyl)pyrimidine + CO + 5'-deoxyadenosine + formate + L-methionine + 3 H(+) [RHEA:24840]
Member: thiazole synthase (EC 2.8.1.10). Genes: thiG (SAMN04487926_12688, A0A7Z7BDH9)
  [ThiS sulfur-carrier protein]-C-terminal-Gly-aminoethanethioate + 2-iminoacetate + 1-deoxy-D-xylulose 5-phosphate = [ThiS sulfur-carrier protein]-C-terminal Gly-Gly + 2-[(2R,5Z)-2-carboxy-4-methylthiazol-5(2H)-ylidene]ethyl phosphate + 2 H2O + H(+) [RHEA:26297]
Other members. Genes: SAMN04487926_101180 (A0A7Z7AZS0), SAMN04487926_13164 (A0A7Z7BEM5)
